Ligand: K4B2E5
Organism: Solanum lycopersicum

Receptors in cell-cell communication lists:
1. K4CUG9: listed by PlantPhoneDB; from orthologs
2. K4CUH0: listed by PlantPhoneDB; from orthologs
3. K4CUH1: listed by PlantPhoneDB; from orthologs